KBase model GCF_000828915.1: Fatty acid biosynthesis
Organism: Serpentinimonas maccroryi
29 reactions and 16 genes.
The model file names no subsystems; reactions are grouped by the subsystem or pathway that their identifiers have in BiGG, VMH, KEGG or MetaCyc, so a group may be only a fragment of its pathway.

1. biotin-carboxyl-carrier-protein:carbon-dioxide ligase (ADP-forming) (rxn06672_c0), EC 6.3.4.14
   ATP + H2CO3 + Holo-[carboxylase] ⇌ ADP + Phosphate + H+ + Carboxybiotin-carboxyl-carrier protein  (cytosol)
   Genes: SMCB_RS07725 and SMCB_RS07720

2. Dodecanoyl-[acyl-carrier protein]:malonyl-CoA C-acyltransferase(decarboxylating, oxoacyl- and enoyl-reducing) (rxn05324_c0), EC 1.3.1.9, 2.3.1.86
   NADH + 2 H+ + (2E)-Dodecenoyl-[acp] → NAD + Dodecanoyl-ACP  (cytosol)
   Genes: SMCB_RS11125 and SMCB_RS06895

3. dodecanoyl-[acyl-carrier-protein]:malonyl-[acyl-carrier-protein] C-acyltransferase (decarboxylating) (rxn05345_c0), EC 2.3.1.179, 2.3.1.180, 2.3.1.41
   Dodecanoyl-ACP + Malonyl-acyl-carrierprotein- → CO2 + 3-oxotetradecanoyl-acp + ACP  (cytosol)
   Genes: SMCB_RS08370 and SMCB_RS08390

4. (3R)-3-Hydroxytetradecanoyl-[acyl-carrier-protein]:NADP+ oxidoreductase (rxn05342_c0), EC 1.1.1.100, 2.3.1.85, 2.3.1.86
   NADP + HMA ⇌ NADPH + 3-oxotetradecanoyl-acp  (cytosol)
   Genes: SMCB_RS06230 and SMCB_RS07495 and SMCB_RS08380 and SMCB_RS06670 and SMCB_RS08730

5. [Acyl-carrier-protein] acetyltransferase (rxn05458_c0)
   CoA + H+ + hexadecanoyl-acp ⇌ Palmitoyl-CoA + ACP  (cytosol)
   Genes: SMCB_RS08385

6. Malonyl-CoA:[acyl-carrier-protein] S-malonyltransferase (rxn05465_c0), EC 2.3.1.39, 2.3.1.85, 2.3.1.86
   H+ + Malonyl-CoA + ACP ⇌ CoA + Malonyl-acyl-carrierprotein-  (cytosol)
   Genes: SMCB_RS08385

7. butyryl-[acyl-carrier protein]:malonyl-[acyl-carrier-protein] C-acyltransferase (decarboxylating) (rxn05346_c0), EC 2.3.1.179, 2.3.1.180, 2.3.1.41
   Butyryl-ACP + Malonyl-acyl-carrierprotein- → CO2 + 3-Oxohexanoyl-[acp] + ACP  (cytosol)
   Genes: SMCB_RS08370 and SMCB_RS08390

8. (3R)-3-Hydroxyhexanoyl-[acyl-carrier-protein]:NADP+ oxidoreductase (rxn05337_c0), EC 1.1.1.100, 2.3.1.85, 2.3.1.86
   NADP + D-3-Hydroxyhexanoyl-[acp] ⇌ NADPH + 3-Oxohexanoyl-[acp]  (cytosol)
   Genes: SMCB_RS06230 and SMCB_RS07495 and SMCB_RS08380 and SMCB_RS06670 and SMCB_RS08730

9. acetyl-CoA:[acyl-carrier-protein] S-acetyltransferase (rxn05349_c0), EC 2.3.1.179, 2.3.1.180, 2.3.1.38
   Acetyl-CoA + ACP ⇌ CoA + Acetyl-ACP  (cytosol)
   Genes: SMCB_RS08370 and SMCB_RS08390

10. Acyl-[acyl-carrier-protein]:malonyl-[acyl-carrier-protein] C-acyltransferase (decarboxylating) (rxn05347_c0), EC 2.3.1.179, 2.3.1.180, 2.3.1.41
   Malonyl-acyl-carrierprotein- + Acetyl-ACP → CO2 + Acetoacetyl-ACP + ACP  (cytosol)
   Genes: SMCB_RS08370 and SMCB_RS08390

11. (3R)-3-Hydroxybutanoyl-[acyl-carrier protein]:NADP+ oxidoreductase (rxn05339_c0), EC 1.1.1.100, 2.3.1.85, 2.3.1.86
   NADP + (R)-3-Hydroxybutanoyl-[acyl-carrier protein] ⇌ NADPH + Acetoacetyl-ACP  (cytosol)
   Genes: SMCB_RS06230 and SMCB_RS07495 and SMCB_RS08380 and SMCB_RS06670 and SMCB_RS08730

12. fatty-acyl-ACP synthase (n-C14:0ACP), mitochondrial (rxn09436_c0)
   H2O + 2 NADP + CO2 + Myristoyl-ACP + ACP → 2 NADPH + 2 H+ + Dodecanoyl-ACP + Malonyl-acyl-carrierprotein-  (cytosol)

13. hexanoyl-[acyl-carrier protein]:malonyl-[acyl-carrier-protein] C-acyltransferase (decarboxylating) (rxn05350_c0), EC 2.3.1.179, 2.3.1.180, 2.3.1.41
   H+ + Hexanoyl-ACP + Malonyl-acyl-carrierprotein- → CO2 + 3-oxooctanoyl-acp + ACP  (cytosol)
   Genes: SMCB_RS08370 and SMCB_RS08390

14. (3R)-3-Hydroxyoctanoyl-[acyl-carrier-protein]:NADP+ oxidoreductase (rxn05341_c0), EC 1.1.1.100, 2.3.1.85, 2.3.1.86
   NADP + (R)-3-Hydroxyoctanoyl-[acyl-carrier protein] ⇌ NADPH + H+ + 3-oxooctanoyl-acp  (cytosol)
   Genes: SMCB_RS06230 and SMCB_RS07495 and SMCB_RS08380 and SMCB_RS06670 and SMCB_RS08730

15. Decanoyl-[acyl-carrier protein]:malonyl-[acyl-carrier-protein] C-acyltransferase (decarboxylating) (rxn05348_c0), EC 2.3.1.179, 2.3.1.180, 2.3.1.41
   Decanoyl-ACP + Malonyl-acyl-carrierprotein- → CO2 + 3-oxododecanoyl-acp + ACP  (cytosol)
   Genes: SMCB_RS08370 and SMCB_RS08390

16. (3R)-3-Hydroxydodecanoyl-[acyl-carrier-protein]:NADP+ oxidoreductase (rxn05340_c0), EC 1.1.1.100, 2.3.1.85, 2.3.1.86
   NADP + D-3-Hydroxydodecanoyl-[acp] ⇌ NADPH + 3-oxododecanoyl-acp  (cytosol)
   Genes: SMCB_RS06230 and SMCB_RS07495 and SMCB_RS08380 and SMCB_RS06670 and SMCB_RS08730

17. Tetradecanoyl-[acyl-carrier protein]:malonyl-[acyl-carrier-protein] C-acyltransferase (decarboxylating) (rxn05344_c0), EC 2.3.1.179, 2.3.1.180, 2.3.1.41
   Myristoyl-ACP + Malonyl-acyl-carrierprotein- → CO2 + 3-oxohexadecanoyl-acp + ACP  (cytosol)
   Genes: SMCB_RS08370 and SMCB_RS08390

18. (3R)-3-Hydroxypalmitoyl-[acyl-carrier-protein]:NADP+ oxidoreductase (rxn05336_c0), EC 1.1.1.100, 2.3.1.85, 2.3.1.86
   NADP + R-3-hydroxypalmitoyl-acyl-carrierprotein- ⇌ NADPH + 3-oxohexadecanoyl-acp  (cytosol)
   Genes: SMCB_RS06230 and SMCB_RS07495 and SMCB_RS08380 and SMCB_RS06670 and SMCB_RS08730

19. Octanoyl-[acyl-carrier protein]:malonyl-[acyl-carrier-protein] C-acyltransferase (decarboxylating) (rxn05343_c0), EC 2.3.1.179, 2.3.1.180, 2.3.1.41
   Octanoyl-ACP + Malonyl-acyl-carrierprotein- → CO2 + 3-oxodecanoyl-acp + ACP  (cytosol)
   Genes: SMCB_RS08370 and SMCB_RS08390

20. (3R)-3-Hydroxydecanoyl-[acyl-carrier-protein]:NADP+ oxidoreductase (rxn05338_c0), EC 1.1.1.100, 2.3.1.85, 2.3.1.86
   NADP + (R)-3-Hydroxydecanoyl-[acyl-carrier protein] ⇌ NADPH + H+ + 3-oxodecanoyl-acp  (cytosol)
   Genes: SMCB_RS06230 and SMCB_RS07495 and SMCB_RS08380 and SMCB_RS06670 and SMCB_RS08730

21. Decanoyl-[acyl-carrier protein]:malonyl-CoA C-acyltransferase(decarboxylating, oxoacyl- and enoyl-reducing) (rxn05327_c0), EC 1.3.1.9, 2.3.1.86
   NADH + 2 H+ + (2E)-Decenoyl-[acp] → NAD + Decanoyl-ACP  (cytosol)
   Genes: SMCB_RS11125 and SMCB_RS06895

22. Butyryl-[acyl-carrier protein]:malonyl-CoA C-acyltransferase(decarboxylating, oxoacyl- and enoyl-reducing) (rxn05322_c0), EC 1.3.1.9, 2.3.1.86
   NADH + 2 H+ + But-2-enoyl-[acyl-carrier protein] → NAD + Butyryl-ACP  (cytosol)
   Genes: SMCB_RS11125 and SMCB_RS06895

23. rxn07579 (rxn07579_c0), EC 1.3.1.-, 1.3.1.9
   NADH + H+ + (2E)-Octadecenoyl-[acp] ⇌ NAD + Stearoyl-[acyl-carrier protein]  (cytosol)
   Genes: SMCB_RS11125 and SMCB_RS06895

24. fatty-acid--CoA ligase (hexadecenoate), peroxisomal (rxn09450_c0)
   ATP + CoA + hexadecenoate → PPi + AMP + Hexadecenoyl-CoA  (cytosol)
   Genes: SMCB_RS08935 and SMCB_RS10295 and SMCB_RS01005 and SMCB_RS11490

25. Octanoyl-[acyl-carrier protein]:malonyl-CoA C-acyltransferase(decarboxylating, oxoacyl- and enoyl-reducing) (rxn05325_c0), EC 1.3.1.9, 2.3.1.86
   NADH + H+ + (2E)-Octenoyl-[acp] → NAD + Octanoyl-ACP  (cytosol)
   Genes: SMCB_RS11125 and SMCB_RS06895

26. Palmitate:CoA ligase (AMP-forming) (rxn00947_c0), EC 6.2.1.3
   ATP + CoA + Palmitate → PPi + AMP + H+ + Palmitoyl-CoA  (cytosol)
   Genes: SMCB_RS08935 and SMCB_RS10295 and SMCB_RS01005 and SMCB_RS11490

27. Hexadecanoyl-[acyl-carrier protein]:malonyl-CoA C-acyltransferase(decarboxylating, oxoacyl- and enoyl-reducing) (rxn05328_c0), EC 1.3.1.9, 2.3.1.86
   NADH + H+ + (2E)-Hexadecenoyl-[acp] → NAD + hexadecanoyl-acp  (cytosol)
   Genes: SMCB_RS11125 and SMCB_RS06895

28. Tetradecanoyl-[acyl-carrier protein]:malonyl-CoA C-acyltransferase(decarboxylating, oxoacyl- and enoyl-reducing) (rxn05323_c0), EC 1.3.1.9, 2.3.1.86
   NADH + 2 H+ + (2E)-Tetradecenoyl-[acp] → NAD + Myristoyl-ACP  (cytosol)
   Genes: SMCB_RS11125 and SMCB_RS06895

29. Hexanoyl-[acyl-carrier protein]:malonyl-CoA C-acyltransferase(decarboxylating, oxoacyl- and enoyl-reducing) (rxn05326_c0), EC 1.3.1.9, 2.3.1.86
   NADH + H+ + (2E)-Hexenoyl-[acp] → NAD + Hexanoyl-ACP  (cytosol)
   Genes: SMCB_RS11125 and SMCB_RS06895

Genes: SMCB_RS08370, SMCB_RS08390, SMCB_RS07725, SMCB_RS07720, SMCB_RS11125, SMCB_RS06895, SMCB_RS08385, SMCB_RS06230, SMCB_RS07495, SMCB_RS08380, SMCB_RS06670, SMCB_RS08730, SMCB_RS08935, SMCB_RS10295, SMCB_RS01005, SMCB_RS11490